Fluorobenzoate degradation - Ectopseudomonas alcaliphila
KEGG pathway pall00364
Organism: Ectopseudomonas alcaliphila (Prokaryotes > Bacteria > other Gammaproteobacteria > Ectopseudomonas)
Projected from a reference pathway through KEGG orthologs, so not all of it need apply to this organism.
Class: Metabolism > Xenobiotics biodegradation and metabolism

Reactions
- 2-Fluorobenzoate => 2-Fluorocyclohexadiene-cis,cis-1,2-diol-1-carboxylate. 2-Fluorobenzoate + NADH + H+ + Oxygen <=> 2-Fluorocyclohexadiene-cis,cis-1,2-diol-1-carboxylate + NAD+ (R08100, EC 1.14.12.10). Catalysed by benzoate/toluate 1,2-dioxygenase subunit alpha: UYA_06680, UYA_20420; benzoate/toluate 1,2-dioxygenase subunit beta: UYA_06685, UYA_20415; benzoate/toluate 1,2-dioxygenase reductase component: UYA_06690, UYA_20410.
- 2-Fluorobenzoate => 6-Fluorocyclohexadiene-cis,cis-1,2-diol-1-carboxylate. 2-Fluorobenzoate + NADH + H+ + Oxygen <=> 6-Fluorocyclohexadiene-cis,cis-1,2-diol-1-carboxylate + NAD+ (R08101, EC 1.14.12.10). Catalysed by benzoate/toluate 1,2-dioxygenase subunit alpha: UYA_06680, UYA_20420; benzoate/toluate 1,2-dioxygenase subunit beta: UYA_06685, UYA_20415; benzoate/toluate 1,2-dioxygenase reductase component: UYA_06690, UYA_20410.
- 3-Fluorocatechol => 2-Fluoro-cis,cis-muconate. 3-Fluorocatechol + Oxygen <=> 2-Fluoro-cis,cis-muconate (R08114, EC 1.13.11.1). Catalysed by catechol 1,2-dioxygenase: UYA_20385.
- 4-Fluorocatechol => 3-Fluoro-cis,cis-muconate. 4-Fluorocatechol + Oxygen <=> 3-Fluoro-cis,cis-muconate (R08115, EC 1.13.11.1). Catalysed by catechol 1,2-dioxygenase: UYA_20385.
- 3-Fluoro-cis,cis-muconate <=> 4-Fluoromuconolactone (R08116, EC 5.5.1.1). Catalysed by muconate cycloisomerase: UYA_20395.
- 3-Fluorobenzoate => 3-Fluorocyclohexadiene-cis,cis-1,2-diol-1-carboxylate. 3-Fluorobenzoate + NADH + Oxygen + H+ <=> 3-Fluorocyclohexadiene-cis,cis-1,2-diol-1-carboxylate + NAD+ (R08108, EC 1.14.12.10). Catalysed by benzoate/toluate 1,2-dioxygenase subunit alpha: UYA_06680, UYA_20420; benzoate/toluate 1,2-dioxygenase subunit beta: UYA_06685, UYA_20415; benzoate/toluate 1,2-dioxygenase reductase component: UYA_06690, UYA_20410.
- 3-Fluorocyclohexadiene-cis,cis-1,2-diol-1-carboxylate => 3-Fluorocatechol. 3-Fluorocyclohexadiene-cis,cis-1,2-diol-1-carboxylate + NAD+ <=> 3-Fluorocatechol + NADH + CO2 + H+ (R08111, EC 1.3.1.25). Catalysed by dihydroxycyclohexadiene carboxylate dehydrogenase: benD (UYA_06695), benD (UYA_20405).
- 3-Fluorobenzoate => 5-Fluorocyclohexadiene-cis,cis-1,2-diol-1-carboxylate. 3-Fluorobenzoate + NADH + H+ + Oxygen <=> 5-Fluorocyclohexadiene-cis,cis-1,2-diol-1-carboxylate + NAD+ (R08109, EC 1.14.12.10). Catalysed by benzoate/toluate 1,2-dioxygenase subunit alpha: UYA_06680, UYA_20420; benzoate/toluate 1,2-dioxygenase subunit beta: UYA_06685, UYA_20415; benzoate/toluate 1,2-dioxygenase reductase component: UYA_06690, UYA_20410.
- 5-Fluorocyclohexadiene-cis,cis-1,2-diol-1-carboxylate => 4-Fluorocatechol. 5-Fluorocyclohexadiene-cis,cis-1,2-diol-1-carboxylate + NAD+ <=> 4-Fluorocatechol + NADH + CO2 + H+ (R08112, EC 1.3.1.25). Catalysed by dihydroxycyclohexadiene carboxylate dehydrogenase: benD.
- 4-Fluorobenzoate => 4-Fluorocyclohexadiene-cis,cis-1,2-diol-1-carboxylate. 4-Fluorobenzoate + NADH + H+ + Oxygen <=> 4-Fluorocyclohexadiene-cis,cis-1,2-diol-1-carboxylate + NAD+ (R08110, EC 1.14.12.10). Catalysed by benzoate/toluate 1,2-dioxygenase subunit alpha: UYA_06680, UYA_20420; benzoate/toluate 1,2-dioxygenase subunit beta: UYA_06685, UYA_20415; benzoate/toluate 1,2-dioxygenase reductase component: UYA_06690, UYA_20410.
- 4-Fluorocyclohexadiene-cis,cis-1,2-diol-1-carboxylate => 4-Fluorocatechol. 4-Fluorocyclohexadiene-cis,cis-1,2-diol-1-carboxylate + NAD+ <=> 4-Fluorocatechol + NADH + CO2 + H+ (R08113, EC 1.3.1.25). Catalysed by dihydroxycyclohexadiene carboxylate dehydrogenase: benD.
